Terpenoid backbone biosynthesis in Streptococcus rubneri
Subsystem of 1234680.3 (emmamglass/ProbioticsAndWomensHealth), a genome-scale metabolic model of Streptococcus rubneri. It holds 10 reactions and 8 genes.
The model file names no subsystems; reactions are grouped by the subsystem or pathway that their identifiers have in BiGG, VMH, KEGG or MetaCyc, so a group may be only a fragment of its pathway.
Gene identifiers with a prefix, such as stra:ATM98_05875, appear to be sequence matches in KEGG and can belong to other species.

1. Hydroxymethylglutaryl-Coa Reductase, EC 1.1.1.88
   Mevalonic acid + 2 NAD + CoA <-> HMG-CoA + 2 NADH + 2 H+  (cytosol)
   Genes: stra:ATM98_05875

2. Atp:(R)-5-Phosphomevalonate Phosphotransferase, EC 2.7.4.2
   5-phosphomevalonate + ATP + H+ <-> 5-diphosphomevalonate + ADP  (cytosol)
   Genes: stra:ATM98_05885

3. Atp:(R)-5-Diphosphomevalonate Carboxy-Lyase (Adding Atp; Isopentenyl-Diphosphate-Forming), EC 4.1.1.33
   5-diphosphomevalonate + ATP -> Isopentenyldiphosphate + ADP + Phosphate + CO2  (cytosol)
   Genes: stra:ATM98_05890

4. Isopentenylpyrophosphate Isomerase, EC 5.3.3.2
   Isopentenyldiphosphate <-> DMAPP  (cytosol)
   Genes: stra:ATM98_05880 or lgc:A9176_01770

5. (2E,6E)-farnesyl diphosphate synthetase, EC 2.5.1.1
   Isopentenyldiphosphate + DMAPP -> PPi + H+ + Geranyldiphosphate  (cytosol)
   Genes: sip:N597_02080

6. (2E,6E)-farnesyl diphosphate synthase, EC 2.5.1.10
   Geranyldiphosphate + Isopentenyldiphosphate -> Farnesyldiphosphate + PPi + H+  (cytosol)
   Genes: sip:N597_02080

7. Trans,Trans-Farnesyl-Diphosphate:Isopentenyl-Diphosphate Farnesyltranstransferase, EC 2.5.1.29
   Isopentenyldiphosphate + Farnesyldiphosphate -> Geranylgeranyl diphosphate + PPi + H+  (cytosol)
   Genes: sip:N597_02080

8. Di-Trans,Poly-Cis-Decaprenyl-Diphosphate:Isopentenyl-Diphosphate, EC 2.5.1.31
   trans,trans,cis-Geranylgeranyl diphosphate + 7 Isopentenyldiphosphate -> 7 PPi + 7 H+ + Bactoprenyl diphosphate  (cytosol)
   Genes: stra:ATM98_08340

9. (E)-4-hydroxy-3-methylbut-2-en-1-yl diphosphate reductase, EC 1.17.1.2
   1-Hydroxy-2-methyl-2-butenyl 4-diphosphate + NADH + H+ -> H2O + NAD + DMAPP  (cytosol)
   Genes: sth:STH1670

10. (E)-4-hydroxy-3-methylbut-2-en-1-yl diphosphate reductase, EC 1.17.1.2
   NADPH + H+ + 1-Hydroxy-2-methyl-2-butenyl 4-diphosphate -> H2O + NADP + Isopentenyldiphosphate  (cytosol)
   Genes: sth:STH1670

Genes: stra:ATM98_05875, stra:ATM98_05880, lgc:A9176_01770, stra:ATM98_05885, sth:STH1670, stra:ATM98_05890, sip:N597_02080, stra:ATM98_08340